Vesicle trafficking > ER export trafficking
Aegilops tauschii, MapMan bin assignment (PLAZA 5.0)

Identifier: 22.1
Parent bin: Vesicle trafficking
Child terms with annotated genes: Vesicle trafficking > ER export trafficking > Coat protein II (COPII) coatomer machinery (19); Vesicle trafficking > ER export trafficking > protein cargo receptor activities (10); Vesicle trafficking > ER export trafficking > vesicle tethering (8)

Vesicle trafficking > ER export trafficking > Coat protein II (COPII) coatomer machinery (19):
- AET1Gv20102000
- AET2Gv20025000
- AET2Gv20264800
- AET2Gv21081000
- AET3Gv20311800
- AET3Gv20396200
- AET3Gv20465300
- AET4Gv20176000
- AET4Gv20223900
- AET4Gv20397800
- AET4Gv20402600
- AET5Gv20243100
- AET5Gv20295000
- AET5Gv20572400
- AET5Gv20892800
- AET6Gv20044900
- AET7Gv20023800
- AET7Gv20831300
- AET7Gv21141700

Vesicle trafficking > ER export trafficking > protein cargo receptor activities (10):
AET7Gv20442200 AET6Gv20813400 AET2Gv20316900 AET5Gv20671500 AET7Gv20204100 AET5Gv20895500 AET0Gv20134200 AET7Gv20641400 AET2Gv20322600 AET5Gv20275600

Vesicle trafficking > ER export trafficking > vesicle tethering (8):
- AET2Gv20475800
- AET2Gv20807400
- AET5Gv21162300
- AET3Gv20340700
- AET5Gv20419800
- AET2Gv20296100
- AET6Gv20588600
- AET5Gv21124400
